formaldehyde assimilation III (dihydroxyacetone cycle) in Hypericibacter adhaerens
Subsystem of Hypericibacter-adhaerens (paromita98/RECONSTRUCTION-OF-GENOME-SCALE-METABOLIC-MODEL), a genome-scale metabolic model of Hypericibacter adhaerens. It holds 27 reactions and 7 genes.

- H2O + D-fructose-1,6-bisphosphate → Phosphate + D-fructose-6-phosphate in the cytosol. D-Fructose-1,6-bisphosphate 1-phosphohydrolase (EC 3.1.3.11), encoded by NZ_CP042582_1_2937500_2936559.
- D-fructose-6-phosphate + Glyceraldehyde3-phosphate ⇌ D-Xylulose5-phosphate + D-Erythrose4-phosphate in the cytosol. D-Fructose 6-phosphate:D-glyceraldehyde-3-phosphate glycolaldehyde transferase (EC 2.2.1.1), encoded by NZ_CP042582_1_4390908_4392818.
- Formaldehyde + D-Xylulose5-phosphate → Glycerone + Glyceraldehyde3-phosphate in the cytosol. D-Xylulose-5-phosphate:formaldehyde glycolaldehydetransferase (EC 2.2.1.3), encoded by NZ_CP042582_1_4390908_4392818.
- Glyceraldehyde3-phosphate ⇌ Glycerone-phosphate in the cytosol. D-glyceraldehyde-3-phosphate aldose-ketose-isomerase (EC 5.3.1.1), encoded by NZ_CP042582_1_2544143_2543394.
- D-fructose-1,6-bisphosphate ⇌ Glycerone-phosphate + Glyceraldehyde3-phosphate in the cytosol. D-fructose-1,6-bisphosphate D-glyceraldehyde-3-phosphate-lyase (glycerone-phosphate-forming) (EC 4.1.2.13, 4.1.2.7), no gene assigned.
- Sedoheptulose 1,7-bisphosphate ⇌ Glycerone-phosphate + D-Erythrose4-phosphate in the cytosol. Sedoheptulose 1,7-bisphosphate D-glyceraldehyde-3-phosphate-lyase (EC 4.1.2.13, 4.1.2.7), no gene assigned.
- D-fructose-1-phosphate ⇌ Glycerone-phosphate + D-Glyceraldehyde in the cytosol. D-Fructose 1-phosphate D-glyceraldehyde-3-phosphate-lyase (EC 4.1.2.13, 4.1.2.7), no gene assigned.
- 1,6-di-O-phosphonato-beta-D-fructofuranose ⇌ Glycerone-phosphate + Glyceraldehyde3-phosphate in the cytosol. beta-D-fructose-1,6-bisphosphate D-glyceraldehyde-3-phosphate-lyase (glycerone-phosphate-forming) (EC 4.1.2.13, 4.1.2.7), no gene assigned.
- Phosphate + NAD + Glyceraldehyde3-phosphate ⇌ H+ + NADH + 1,3-Bisphospho-D-glycerate in the cytosol. D-Glyceraldehyde-3-phosphate:NAD+ oxidoreductase(phosphorylating) (EC 1.2.1.12), encoded by NZ_CP042582_1_4393162_4394172.
- 3-Phosphoglycerate + ATP ⇌ ADP + 1,3-Bisphospho-D-glycerate in the cytosol. ATP:3-phospho-D-glycerate 1-phosphotransferase (EC 2.7.2.3), encoded by NZ_CP042582_1_5305672_5304482.
- Glyceraldehyde3-phosphate + Sedoheptulose7-phosphate ⇌ ribose-5-phosphate + D-Xylulose5-phosphate in the cytosol. Sedoheptulose-7-phosphate:D-glyceraldehyde-3-phosphate glycolaldehyde transferase (EC 2.2.1.1), encoded by NZ_CP042582_1_4390908_4392818.
- ribose-5-phosphate ⇌ D-Ribulose5-phosphate in the cytosol. D-ribose-5-phosphate aldose-ketose-isomerase (EC 5.3.1.6), no gene assigned.
- D-Ribulose5-phosphate ⇌ D-Xylulose5-phosphate in the cytosol. D-Ribulose-5-phosphate 3-epimerase (EC 5.1.3.1), encoded by NZ_CP042582_1_5723529_5722855.
- TPP + D-Xylulose5-phosphate ⇌ Glyceraldehyde3-phosphate + 2-(1,2-Dihydroxyethyl)-TPP in the cytosol. D-xylulose-5-phosphate:thiamin diphosphate glycolaldehydetransferase (EC 2.2.1.1), encoded by NZ_CP042582_1_4390908_4392818.
- Glyceraldehyde3-phosphate + Sedoheptulose7-phosphate ⇌ D-fructose-6-phosphate + D-Erythrose4-phosphate in the cytosol. sedoheptulose-7-phosphate:D-glyceraldehyde-3-phosphate glyceronetransferase (EC 2.2.1.2), encoded by NZ_CP042582_1_5221100_5221735.
- Glyceraldehyde3-phosphate + 6-O-phosphonato-beta-D-fructofuranose ⇌ D-Xylulose5-phosphate + D-Erythrose4-phosphate in the cytosol. beta-D-Fructose 6-phosphate:D-glyceraldehyde-3-phosphate glycolaldehyde transferase (EC 2.2.1.1), encoded by NZ_CP042582_1_4390908_4392818.
- Glyceraldehyde3-phosphate + Sedoheptulose7-phosphate ⇌ D-Xylulose5-phosphate + alpha-D-Ribose 5-phosphate in the cytosol. Sedoheptulose-7-phosphate:D-glyceraldehyde-3-phosphate glycolaldehyde transferase (EC 2.2.1.1), encoded by NZ_CP042582_1_4390908_4392818.
- alpha-D-Ribose 5-phosphate ⇌ D-Ribulose5-phosphate in the cytosol. D-ribose-5-phosphate aldose-ketose-isomerase (EC 5.3.1.6), no gene assigned.
- Aminofructose 6-phosphate + alpha-D-Ribose 5-phosphate ⇌ Sedoheptulose7-phosphate + Iminoerythrose 4-phosphate in the cytosol. sedoheptulose-7-phosphate:D-glyceraldehyde-3-phosphate glycolaldehydetransferase (EC 2.2.1.1), encoded by NZ_CP042582_1_4390908_4392818.
- ribose-5-phosphate + Aminofructose 6-phosphate ⇌ Sedoheptulose7-phosphate + Iminoerythrose 4-phosphate in the cytosol. sedoheptulose-7-phosphate:D-glyceraldehyde-3-phosphate glycolaldehydetransferase (EC 2.2.1.1), encoded by NZ_CP042582_1_4390908_4392818.
- TPP + Sedoheptulose7-phosphate ⇌ ribose-5-phosphate + 2-(1,2-Dihydroxyethyl)-TPP in the cytosol. D-Sedoheptulose-7-phosphate:thiamin diphosphate glycolaldehydetransferase (EC 2.2.1.1), encoded by NZ_CP042582_1_4390908_4392818.
- Formaldehyde + 2-(1,2-Dihydroxyethyl)-TPP → TPP + Glycerone in the cytosol. alpha,beta-Dihydroxyethyl-TPP:formaldehyde glycolaldehydetransferase (EC 2.2.1.3), encoded by NZ_CP042582_1_4390908_4392818.
- TPP + Sedoheptulose7-phosphate ⇌ 2-(1,2-Dihydroxyethyl)-TPP + alpha-D-Ribose 5-phosphate in the cytosol. D-Sedoheptulose-7-phosphate:thiamin diphosphate glycolaldehydetransferase (EC 2.2.1.1), encoded by NZ_CP042582_1_4390908_4392818.
- ATP + Glycerone → H+ + ADP + Glycerone-phosphate in the cytosol. ATP:glycerone phosphotransferase (EC 2.7.1.29), no gene assigned.
- H2O + 1,6-di-O-phosphonato-beta-D-fructofuranose → Phosphate + 6-O-phosphonato-beta-D-fructofuranose in the cytosol. beta-D-Fructose 1,6-bisphosphate 1-phosphohydrolase (EC 3.1.3.11), encoded by NZ_CP042582_1_2937500_2936559.
- H2O + 1,6-di-O-phosphonato-beta-D-fructofuranose → Phosphate + D-fructose-6-phosphate in the cytosol. Fructose-bisphosphatase (EC 3.1.3.11), encoded by NZ_CP042582_1_2937500_2936559.
- L-ribulose-5-phosphate ⇌ L-Xylulose 5-phosphate in the cytosol. Ribulose Phosphate 3 Epimerase (EC 5.1.3.1), encoded by NZ_CP042582_1_5723529_5722855.

Genes: NZ_CP042582_1_2937500_2936559, NZ_CP042582_1_2544143_2543394, NZ_CP042582_1_4393162_4394172, NZ_CP042582_1_4390908_4392818, NZ_CP042582_1_5305672_5304482, NZ_CP042582_1_5723529_5722855, NZ_CP042582_1_5221100_5221735